# Cfap141
Organism: Mus musculus (translated from human by orthology)
Identifier: Q9D9D9
Protein name: Cilia- and flagella-associated protein 141

Regulation collected from pathway and interaction resources:
Ar (Androgen receptor) regulates transcription of Cfap141 [HTRIdb; PMID 20610535]
Binding partners, no direction known: Nme7 [HINT, HuRI, IntAct; PMID 33961781, 36191189, 25416956, 32296183]